farnesylcysteine salvage pathway

Organism: Miscanthus sinensis
Source: MsinensisCyc enzyme list, placed on PMN pathways by enzyme name (computationally predicted pathway/genome database)

Steps:
1. S-(2E,6E)-farnesyl-L-cysteine + dioxygen + H2O => (2E,6E)-farnesal + L-cysteine + hydrogen peroxide (EC 1.8.3.6; RXN-11623)
   no enzyme is linked to this step in the database
2. (2E,6E)-farnesal + NADPH + H+ => (2E,6E)-farnesol + NADP+ (EC 1.1.1.216; FARNESOL-DEHYDROGENASE-RXN)
   no enzyme is linked to this step in the database
3. CTP + (2E,6E)-farnesol => CDP + (2E,6E)-farnesyl phosphate + H+ (EC 2.7.1.216; RXN-11625)
   enzyme: farnesol kinase, encoded by Misin06G311200, MisinT105000, Misin06G311900, Misin15G039300, Misin05G321100, Misin05G320900
4. (2E,6E)-farnesyl phosphate + CTP => (2E,6E)-farnesyl diphosphate + CDP (EC 2.7.4.32; RXN-11626)
   no enzyme is linked to this step in the database

Genes (6): Misin06G311200, MisinT105000, Misin06G311900, Misin15G039300, Misin05G321100, Misin05G320900

Identifier: PWY-6577
Synonyms: farnesylcysteine detoxification pathway; (E,E)-farnesyl diphosphate biosynthesis II; all trans-farnesyl diphosphate biosynthesis II; farnesylcysteine from farnesylated protein salvage pathway
Pathway class: All-Trans-Farnesyl-PP-Biosynthesis; Detoxification
Evidence in the reference record: computational

Summary (from the reference record of this pathway):
Protein prenylation is an important regulatory modification that can often affect the ability of proteins to interact with membranes or other proteins. Through a series of successive reactions, prenylated proteins typically end up with a C-terminal cysteine residue bearing a farnesylcysteine or geranylgeranylcysteine methyl ester. Therefore, during the process of prenylated protein degradation, S-(2E,6E)-farnesyl-L-cysteine or all-trans-geranylgeranylcysteine are typically released [PMID 17425716, 19969520]. The pathway depicted here shows a way that these isoprenylcysteine compounds can be recycled for further use in the cell while preventing the accumulation of potentially dangerous substances. For instance, free S-(2E,6E)-farnesyl-L-cysteine can cause problems for cells by acting as a competitive inhibitor of regulatory isoprenylcysteine methyltransferases (ICMTs) that modify prenylated proteins [PMID 19969520]. And, 2-trans,-6-trans-farnesol can be toxic at high levels [PMID 10938345]. Meanwhile, (2E,6E)-farnesyl diphosphate is an important compound used for protein prenylation, sterol biosynthesis, and sesquiterpene biosynthesis [PMID 10557276]. Although this pathway has been hypothesized to occur in Arabidopsis thaliana col and other important enzymatic activities associated with the pathway have been detected in Nicotiana tabacum and Ipomoea batatas, there is no direct evidence for all of the enzymes present in the pathway in any one species. It is also unclear what other species this pathway is likely to exist in. Given the widespread occurence of prenylated proteins and biosynthetic pathways that utilize (2E,6E)-farnesyl diphosphate in the plant kingdom, numerous plant species may use this pathway. However, there are alternative mechanisms for metabolizing S-(2E,6E)-farnesyl-L-cysteine and farnesylcysteine methyl esters that depend on the activity of flavin-dependent monooxygenases or cysteine Β-lyases shown to exist in pigs and rats [PMID 8199308, 2318851] which may also exist in some plants. Yeast also certainly generate farnesylated proteins [PMID 1917931], but the fate of S-(2E,6E)-farnesyl-L-cysteine and farnesylcysteine methyl esters in fungi is unknown. Currently, there is no evidence for the existence of this pathway in prokaryotes. Interestingly, blocks in early steps in this pathway can affect biological processes that depend on protein prenylation. For instance, abscisic acid (ABA)-mediated signaling in Arabidopsis thaliana col involves the targeted methylation of the farnesylcysteine residue on prenylated proteins via isoprenylcysteine methyltransferases (ICMTs). Normal ABA signaling is disrupted when mutants with lowered farnesylcysteine lyase activity have elevated levels of free S-(2E,6E)-farnesyl-L-cysteine that acts as a competitive inhibitor of ICMTs [PMID 17425716, 19969520].
